Pathway: Thiamine metabolism - Candidatus Phytoplasma australiense
KEGG pathway pal00730
Organism: Candidatus Phytoplasma australiense (Prokaryotes > Bacteria > Mycoplasmatota > Phytoplasma)
Projected from a reference pathway through KEGG orthologs, so not all of it need apply to this organism.
Class: Metabolism > Metabolism of cofactors and vitamins

[Reactions]
- Adenylyl-[sulfur-carrier protein] => Thiocarboxy-[sulfur-carrier protein]. [Enzyme]-S-sulfanylcysteine + Adenylyl-[sulfur-carrier protein] + Reduced acceptor <=> AMP + Thiocarboxy-[sulfur-carrier protein] + [Enzyme]-cysteine + Acceptor (R07461, EC 2.8.1.4). Catalysed by tRNA uracil 4-sulfurtransferase: thiI (PA0601).
- Thiamin monophosphate => Thiamine. Thiamin monophosphate + H2O <=> Thiamine + Orthophosphate (R02135, EC 3.1.3.100). Catalysed by ribosome biogenesis GTPase / thiamine phosphate phosphatase: engC (PA0348).
- Thiamin diphosphate => Thiamin monophosphate. Thiamin diphosphate + H2O <=> Thiamin monophosphate + Orthophosphate (R00615, EC 3.6.1.-). Catalysed by ribosome biogenesis GTPase / thiamine phosphate phosphatase: engC.
- Thiamin diphosphate => Thiamin triphosphate. Thiamin diphosphate + ADP <=> Thiamin triphosphate + AMP (R11319, EC 2.7.4.3). Catalysed by adenylate kinase: adk (PA0566).
